Histidine metabolism in Burkholderia ubonensis MSMB22
Subsystem of EMBL GEMs Burkholderia ubonensis MSMB22, a genome-scale metabolic model of Burkholderia ubonensis MSMB22. It holds 17 reactions and 20 genes.
The model file names no subsystems; reactions are grouped by the subsystem or pathway that their identifiers have in BiGG, VMH, KEGG or MetaCyc, so a group may be only a fragment of its pathway.

1. Allantoate amidinohydrolase  reversible (ALLTAHr), EC 3.5.3.4
   Allantoate + H2O ⇌ (-)-Ureidoglycolate + Urea  (cytosol)
   Genes: WP_045567636.1

2. Phosphoribosylpyrophosphate synthetase (PRPPS), EC 2.7.6.1
   ATP + Alpha-D-Ribose 5-phosphate ⇌ AMP + H+ + 5-Phospho-alpha-D-ribose 1-diphosphate  (cytosol)
   Genes: WP_010090655.1

3. ATP phosphoribosyltransferase (ATPPRT), EC 2.4.2.17
   ATP + 5-Phospho-alpha-D-ribose 1-diphosphate → Diphosphate + 1-(5-Phosphoribosyl)-ATP  (cytosol)
   Genes: WP_042582949.1

4. Phosphoribosyl-ATP pyrophosphatase (PRATPP), EC 3.6.1.31
   H2O + 1-(5-Phosphoribosyl)-ATP → H+ + Diphosphate + 1-(5-Phosphoribosyl)-AMP  (cytosol)
   Genes: WP_010092881.1

5. Phosphoribosyl-AMP cyclohydrolase (PRAMPC), EC 3.5.4.19
   H2O + 1-(5-Phosphoribosyl)-AMP → 1-(5-Phosphoribosyl)-5-[(5-phosphoribosylamino)methylideneamino]imidazole-4-carboxamide  (cytosol)
   Genes: WP_045566786.1

6. 1-(5-phosphoribosyl)-5-[(5-phosphoribosylamino)methylideneamino)imidazole-4-carboxamide isomerase (PRMICI), EC 5.3.1.16
   1-(5-Phosphoribosyl)-5-[(5-phosphoribosylamino)methylideneamino]imidazole-4-carboxamide ⇌ 5-[(5-phospho-1-deoxyribulos-1-ylamino)methylideneamino]-1-(5-phosphoribosyl)imidazole-4-carboxamide  (cytosol)
   Genes: WP_045566787.1

7. Imidazole-glycerol-3-phosphate synthase (IG3PS), EC 4.1.3.-
   L-Glutamine + 5-[(5-phospho-1-deoxyribulos-1-ylamino)methylideneamino]-1-(5-phosphoribosyl)imidazole-4-carboxamide → 5-Amino-1-(5-Phospho-D-ribosyl)imidazole-4-carboxamide + D-erythro-1-(Imidazol-4-yl)glycerol 3-phosphate + L-Glutamate + H+  (cytosol)
   Genes: WP_010092883.1 and WP_045566788.1

8. Imidazoleglycerol-phosphate dehydratase (IGPDH), EC 4.2.1.19
   D-erythro-1-(Imidazol-4-yl)glycerol 3-phosphate → H2O + 3-(Imidazol-4-yl)-2-oxopropyl phosphate  (cytosol)
   Genes: WP_010092887.1

9. Histidinol-phosphate transaminase (HSTPT), EC 2.6.1.9
   L-Glutamate + 3-(Imidazol-4-yl)-2-oxopropyl phosphate → 2-Oxoglutarate + L-Histidinol phosphate  (cytosol)
   Genes: WP_045567156.1

10. Histidinol-phosphatase (HISTP), EC 3.1.3.15
   H2O + L-Histidinol phosphate → L-Histidinol + Phosphate  (cytosol)
   Genes: WP_010090739.1

11. Histidinol dehydrogenase (HISTD), EC 1.1.1.23
   H2O + L-Histidinol + 2 NAD+ → 3 H+ + L-Histidine + 2 NADH  (cytosol)
   Genes: WP_010092889.1

12. Histidase r (HISDr), EC 4.3.1.3
   L-Histidine → Ammonium + Urocanate  (cytosol)
   Genes: WP_042584424.1 or WP_045565469.1 or WP_045567816.1

13. Urocanase (URCN), EC 4.2.1.49
   H2O + Urocanate → 4-Imidazolone-5-propanoate  (cytosol)
   Genes: WP_042584422.1

14. Imidazolonepropionase (IZPN), EC 3.5.2.7
   H2O + 4-Imidazolone-5-propanoate → H+ + N-Formimidoyl-L-glutamate  (cytosol)
   Genes: WP_042587542.1 or WP_045567474.1

15. Formimidoylglutamase (FGLU), EC 3.5.3.8
   H+ + H2O + N-Formimidoyl-L-glutamate → L-Glutamate + Formamide  (cytosol)

16. FORGLUIH, EC 3.5.3.13
   2 H+ + H2O + N-Formimidoyl-L-glutamate → Ammonia + N-Formyl-L-glutamate  (cytosol)
   Genes: WP_045567971.1

17. N-Formyl-L-glutamate amidohydrolase (NFORGLUAH), EC 3.5.1.68
   H2O + N-Formyl-L-glutamate → Formate + L-Glutamate + 2 H+  (cytosol)
   Genes: WP_045567972.1